L-histidine biosynthesis in Leptospira kirschneri str. 200802841

Class: Amino-acid biosynthesis. Proteins placed by automatic annotation (unreviewed entries).

Sub-pathway: L-histidine from 5-phospho-alpha-D-ribose 1-diphosphate
Step 1 of 9: ATP phosphoribosyltransferase (EC 2.4.2.17). Genes: hisG (LEP1GSC131_0789, A0A828Y6D5)
  1-(5-phospho-beta-D-ribosyl)-ATP + diphosphate = 5-phospho-alpha-D-ribose 1-diphosphate + ATP [RHEA:18473]
Step 2 of 9: phosphoribosyl-ATP diphosphatase (EC 3.6.1.31). Genes: hisE (LEP1GSC131_0020, A0A828Y353)
  1-(5-phospho-beta-D-ribosyl)-ATP + H2O = 1-(5-phospho-beta-D-ribosyl)-5'-AMP + diphosphate + H(+) [RHEA:22828]
Step 3 of 9: phosphoribosyl-AMP cyclohydrolase (EC 3.5.4.19). Genes: hisI (LEP1GSC131_1088, A0A828Y2K4)
  1-(5-phospho-beta-D-ribosyl)-5'-AMP + H2O = 1-(5-phospho-beta-D-ribosyl)-5-[(5-phospho-beta-D-ribosylamino)methylideneamino]imidazole-4-carboxamide [RHEA:20049]
Step 4 of 9: 1-(5-phosphoribosyl)-5-[(5-phosphoribosylamino)methylideneamino]imidazole-4-carboxamide isomerase (EC 5.3.1.16). Genes: hisA (LEP1GSC131_3845, A0A828Y890)
  1-(5-phospho-beta-D-ribosyl)-5-[(5-phospho-beta-D-ribosylamino)methylideneamino]imidazole-4-carboxamide = 5-[(5-phospho-1-deoxy-D-ribulos-1-ylimino)methylamino]-1-(5-phospho-beta-D-ribosyl)imidazole-4-carboxamide [RHEA:15469]
Step 5 of 9: imidazole glycerol-phosphate synthase (EC 4.3.2.10). Genes: hisF (LEP1GSC131_2895, A0A828Y797), LEP1GSC131_0507 (A0A828Y7Y5)
  5-[(5-phospho-1-deoxy-D-ribulos-1-ylimino)methylamino]-1-(5-phospho-beta-D-ribosyl)imidazole-4-carboxamide + L-glutamine = D-erythro-1-(imidazol-4-yl)glycerol 3-phosphate + 5-amino-1-(5-phospho-beta-D-ribosyl)imidazole-4-carboxamide + L-glutamate + H(+) [RHEA:24793]
Step 5 of 9: imidazole glycerol-phosphate synthase (EC 4.3.2.10); glutaminase (EC 3.5.1.2). Genes: hisH_1 (LEP1GSC131_0508, A0A828Y0Y4), hisH_2 (LEP1GSC131_3846, A0A828Y1S8)
  5-[(5-phospho-1-deoxy-D-ribulos-1-ylimino)methylamino]-1-(5-phospho-beta-D-ribosyl)imidazole-4-carboxamide + L-glutamine = D-erythro-1-(imidazol-4-yl)glycerol 3-phosphate + 5-amino-1-(5-phospho-beta-D-ribosyl)imidazole-4-carboxamide + L-glutamate + H(+) [RHEA:24793]
  L-glutamine + H2O = L-glutamate + NH4(+) [RHEA:15889]
Step 6 of 9: imidazoleglycerol-phosphate dehydratase (EC 4.2.1.19). Genes: hisB (LEP1GSC131_3847, A0A828YAU7)
  D-erythro-1-(imidazol-4-yl)glycerol 3-phosphate = 3-(imidazol-4-yl)-2-oxopropyl phosphate + H2O [RHEA:11040]
Step 7 of 9: histidinol-phosphate transaminase (EC 2.6.1.9). Genes: hisC (LEP1GSC131_2984, A0A828Y6C2)
  L-histidinol phosphate + 2-oxoglutarate = 3-(imidazol-4-yl)-2-oxopropyl phosphate + L-glutamate [RHEA:23744]
Step 9 of 9: histidinol dehydrogenase (EC 1.1.1.23). Genes: hisD (LEP1GSC131_2886, A0A828Y316)
  L-histidinol + 2 NAD(+) + H2O = L-histidine + 2 NADH + 3 H(+) [RHEA:20641]
